A KEGG organism pathway
Organism: Colius striatus (speckled mousebird) (Eukaryotes > Animals > Birds > other Telluraves)
Projected from a reference pathway through KEGG orthologs, so not all of it need apply to this organism.

Reaction sequence 1
(1) Pyruvate + Thiamin diphosphate => 2-(alpha-Hydroxyethyl)thiamine diphosphate. Pyruvate + Thiamin diphosphate <=> 2-(alpha-Hydroxyethyl)thiamine diphosphate + CO2 (R00014, EC 1.2.4.1). Catalysed by pyruvate dehydrogenase E1 component subunit alpha: PDHA1 (104553287); pyruvate dehydrogenase E1 component subunit beta: PDHB (104559478).
(2) 2-(alpha-Hydroxyethyl)thiamine diphosphate + Enzyme N6-(lipoyl)lysine <=> [Dihydrolipoyllysine-residue acetyltransferase] S-acetyldihydrolipoyllysine + Thiamin diphosphate (R03270, EC 1.2.4.1). Catalysed by pyruvate dehydrogenase E1 component subunit alpha: PDHA1; pyruvate dehydrogenase E1 component subunit beta: PDHB.
(3) [Dihydrolipoyllysine-residue acetyltransferase] S-acetyldihydrolipoyllysine => Acetyl-CoA + Enzyme N6-(dihydrolipoyl)lysine. Acetyl-CoA + Enzyme N6-(dihydrolipoyl)lysine <=> CoA + [Dihydrolipoyllysine-residue acetyltransferase] S-acetyldihydrolipoyllysine (R02569, EC 2.3.1.12). Catalysed by pyruvate dehydrogenase E2 component (dihydrolipoyllysine-residue acetyltransferase): DLAT (104554594).
* Alternative to steps 1-3: Pyruvate => Acetyl-CoA. Pyruvate + CoA + NAD+ <=> Acetyl-CoA + CO2 + NADH + H+ (R00209, EC 1.2.1.104). Catalysed by pyruvate dehydrogenase E1 component subunit alpha: PDHA1; pyruvate dehydrogenase E1 component subunit beta: PDHB; dihydrolipoyl dehydrogenase: DLD (104558886); pyruvate dehydrogenase E2 component (dihydrolipoyllysine-residue acetyltransferase): DLAT.
(4) Enzyme N6-(dihydrolipoyl)lysine <=> Enzyme N6-(lipoyl)lysine. Enzyme N6-(dihydrolipoyl)lysine + NAD+ <=> Enzyme N6-(lipoyl)lysine + NADH + H+ (R07618, EC 1.8.1.4). Catalysed by dihydrolipoyl dehydrogenase: DLD.

Reaction sequence 2 (genes listed for only part of it)
(1) Octanoyl-[acp] => [Lipoyl-carrier protein E2]-N6-octanoyl-L-lysine. Octanoyl-[acp] + Lipoyl-carrier protein E2 <=> [Lipoyl-carrier protein E2]-N6-octanoyl-L-lysine + Acyl-carrier protein (R12427, EC 2.3.1.181). Catalysed by lipoyltransferase 1: LIPT1 (104551181).
(2) [Lipoyl-carrier protein E2]-N6-octanoyl-L-lysine => Enzyme N6-(dihydrolipoyl)lysine. [Lipoyl-carrier protein E2]-N6-octanoyl-L-lysine + [Fe-S] cluster scaffold protein carrying a [4Fe-4S]2+ cluster + 2 S-Adenosyl-L-methionine + 2 Reduced [2Fe-2S] ferredoxin + 8 H+ <=> Enzyme N6-(dihydrolipoyl)lysine + [Fe-S] cluster scaffold protein + 2 Hydrogen sulfide + 4 Fe2+ + 2 L-Methionine + 2 5'-Deoxyadenosine + 2 Oxidized [2Fe-2S] ferredoxin (R12423, EC 2.8.1.8). Catalysed by lipoyl synthase: LIAS (104550244).
(3) From the substrate of step 1: Octanoyl-[acp] => [Glycine cleavage system H]-N6-octanoyl-L-lysine. Reaction R12428. No gene is listed for this step.
(4) [Glycine cleavage system H]-N6-octanoyl-L-lysine => Dihydrolipoylprotein. [Glycine cleavage system H]-N6-octanoyl-L-lysine + [Fe-S] cluster scaffold protein carrying a [4Fe-4S]2+ cluster + 2 S-Adenosyl-L-methionine + 2 Reduced [2Fe-2S] ferredoxin + 8 H+ <=> Dihydrolipoylprotein + [Fe-S] cluster scaffold protein + 2 Hydrogen sulfide + 4 Fe2+ + 2 L-Methionine + 2 5'-Deoxyadenosine + 2 Oxidized [2Fe-2S] ferredoxin (R12424, EC 2.8.1.8). Catalysed by lipoyl synthase: LIAS.

Reaction sequence 3 (genes listed for only part of it)
(1) Glycine + Lipoylprotein <=> [Protein]-S8-aminomethyldihydrolipoyllysine + CO2 (R03425, EC 1.4.4.2). Catalysed by glycine cleavage system P protein (glycine dehydrogenase): GLDC (104560811).
(2) [Protein]-S8-aminomethyldihydrolipoyllysine + Tetrahydrofolate <=> Dihydrolipoylprotein + 5,10-Methylenetetrahydrofolate + Ammonia. Reaction R04125. No gene is listed for this step.
(3) Dihydrolipoylprotein <=> Lipoylprotein. Dihydrolipoylprotein + NAD+ <=> Lipoylprotein + NADH + H+ (R03815, EC 1.8.1.4). Catalysed by dihydrolipoyl dehydrogenase: DLD.
(4) From the substrate of step 2: Glycine + Tetrahydrofolate => Ammonia + 5,10-Methylenetetrahydrofolate. Glycine + Tetrahydrofolate + NAD+ <=> 5,10-Methylenetetrahydrofolate + Ammonia + CO2 + NADH + H+ (R01221, EC 1.4.1.27). Catalysed by glycine cleavage system P protein (glycine dehydrogenase): GLDC; dihydrolipoyl dehydrogenase: DLD; glycine cleavage system H protein: GCSH (104561856).

Further reactions
* Dihydrolipoylprotein => Enzyme N6-(dihydrolipoyl)lysine. Dihydrolipoylprotein + Lipoyl-carrier protein E2 <=> Glycine cleavage system H + Enzyme N6-(dihydrolipoyl)lysine (R12432, EC 2.3.1.204). Catalysed by lipoyltransferase 1: LIPT1.
* Links Enzyme N6-(dihydrolipoyl)lysine + 2-Methylpropanoyl-CoA and [Dihydrolipoyllysine-residue (2-methylpropanoyl)transferase] S-(2-methylpropanoyl)dihydrolipoyllysine. 2-Methylpropanoyl-CoA + Enzyme N6-(dihydrolipoyl)lysine <=> CoA + [Dihydrolipoyllysine-residue (2-methylpropanoyl)transferase] S-(2-methylpropanoyl)dihydrolipoyllysine (R02662, EC 2.3.1.168). Catalysed by 2-oxoisovalerate dehydrogenase E2 component (dihydrolipoyl transacylase): DBT (104550262).
* Links Enzyme N6-(dihydrolipoyl)lysine + (S)-2-Methylbutanoyl-CoA and [Dihydrolipoyllysine-residue (2-methylpropanoyl)transferase] S-(2-methylbutanoyl)dihydrolipoyllysine. (S)-2-Methylbutanoyl-CoA + Enzyme N6-(dihydrolipoyl)lysine <=> CoA + [Dihydrolipoyllysine-residue (2-methylpropanoyl)transferase] S-(2-methylbutanoyl)dihydrolipoyllysine (R03174, EC 2.3.1.168). Catalysed by 2-oxoisovalerate dehydrogenase E2 component (dihydrolipoyl transacylase): DBT.
* Links Enzyme N6-(dihydrolipoyl)lysine + 3-Methylbutanoyl-CoA and [Dihydrolipoyllysine-residue (2-methylpropanoyl)transferase] S-(3-methylbutanoyl)dihydrolipoyllysine. 3-Methylbutanoyl-CoA + Enzyme N6-(dihydrolipoyl)lysine <=> CoA + [Dihydrolipoyllysine-residue (2-methylpropanoyl)transferase] S-(3-methylbutanoyl)dihydrolipoyllysine (R04097, EC 2.3.1.168). Catalysed by 2-oxoisovalerate dehydrogenase E2 component (dihydrolipoyl transacylase): DBT.
* 2-Oxoglutarate + Thiamin diphosphate => 3-Carboxy-1-hydroxypropyl-ThPP. 2-Oxoglutarate + Thiamin diphosphate <=> 3-Carboxy-1-hydroxypropyl-ThPP + CO2 (R00621, EC 1.2.4.2). Catalysed by 2-oxoglutarate dehydrogenase E1 component: 104550654, OGDHL (104559043).
* 3-Carboxy-1-hydroxypropyl-ThPP + Enzyme N6-(lipoyl)lysine <=> [Dihydrolipoyllysine-residue succinyltransferase] S-succinyldihydrolipoyllysine + Thiamin diphosphate (R03316, EC 1.2.4.2). Catalysed by 2-oxoglutarate dehydrogenase E1 component: 104550654, OGDHL.
* Links Thiamin diphosphate + 3-Methyl-2-oxobutanoic acid and 2-Methyl-1-hydroxypropyl-ThPP. 3-Methyl-2-oxobutanoic acid + Thiamin diphosphate <=> 2-Methyl-1-hydroxypropyl-ThPP + CO2 (R07599, EC 1.2.4.4). Catalysed by 2-oxoisovalerate dehydrogenase E1 component subunit beta: BCKDHB (104549209).
* Links 2-Methyl-1-hydroxypropyl-ThPP + Enzyme N6-(lipoyl)lysine and Thiamin diphosphate + [Dihydrolipoyllysine-residue (2-methylpropanoyl)transferase] S-(2-methylpropanoyl)dihydrolipoyllysine. 2-Methyl-1-hydroxypropyl-ThPP + Enzyme N6-(lipoyl)lysine <=> [Dihydrolipoyllysine-residue (2-methylpropanoyl)transferase] S-(2-methylpropanoyl)dihydrolipoyllysine + Thiamin diphosphate (R07600, EC 1.2.4.4). Catalysed by 2-oxoisovalerate dehydrogenase E1 component subunit beta: BCKDHB.
* Links Thiamin diphosphate + 4-Methyl-2-oxopentanoate and 3-Methyl-1-hydroxybutyl-ThPP. 4-Methyl-2-oxopentanoate + Thiamin diphosphate <=> 3-Methyl-1-hydroxybutyl-ThPP + CO2 (R07601, EC 1.2.4.4). Catalysed by 2-oxoisovalerate dehydrogenase E1 component subunit beta: BCKDHB.
* Links 3-Methyl-1-hydroxybutyl-ThPP + Enzyme N6-(lipoyl)lysine and Thiamin diphosphate + [Dihydrolipoyllysine-residue (2-methylpropanoyl)transferase] S-(3-methylbutanoyl)dihydrolipoyllysine. 3-Methyl-1-hydroxybutyl-ThPP + Enzyme N6-(lipoyl)lysine <=> [Dihydrolipoyllysine-residue (2-methylpropanoyl)transferase] S-(3-methylbutanoyl)dihydrolipoyllysine + Thiamin diphosphate (R07602, EC 1.2.4.4). Catalysed by 2-oxoisovalerate dehydrogenase E1 component subunit beta: BCKDHB.
* Links Thiamin diphosphate + (S)-3-Methyl-2-oxopentanoic acid and 2-Methyl-1-hydroxybutyl-ThPP. (S)-3-Methyl-2-oxopentanoic acid + Thiamin diphosphate <=> 2-Methyl-1-hydroxybutyl-ThPP + CO2 (R07603, EC 1.2.4.4). Catalysed by 2-oxoisovalerate dehydrogenase E1 component subunit beta: BCKDHB.
* Links 2-Methyl-1-hydroxybutyl-ThPP + Enzyme N6-(lipoyl)lysine and Thiamin diphosphate + [Dihydrolipoyllysine-residue (2-methylpropanoyl)transferase] S-(2-methylbutanoyl)dihydrolipoyllysine. 2-Methyl-1-hydroxybutyl-ThPP + Enzyme N6-(lipoyl)lysine <=> [Dihydrolipoyllysine-residue (2-methylpropanoyl)transferase] S-(2-methylbutanoyl)dihydrolipoyllysine + Thiamin diphosphate (R07604, EC 1.2.4.4). Catalysed by 2-oxoisovalerate dehydrogenase E1 component subunit beta: BCKDHB.
* Thiamin diphosphate + 2-Oxoadipate => 4-Carboxy-1-hydroxybutyryl-ThPP. 2-Oxoadipate + Thiamin diphosphate <=> 4-Carboxy-1-hydroxybutyryl-ThPP + CO2 (R13166, EC 1.2.4.-). Catalysed by 2-oxoadipate dehydrogenase E1 component: DHTKD1 (104549268).
* 4-Carboxy-1-hydroxybutyryl-ThPP + Enzyme N6-(lipoyl)lysine <=> [Dihydrolipoyllysine-residue succinyltransferase] S-glutaryldihydrolipoyllysine + Thiamin diphosphate (R13167, EC 1.2.4.-). Catalysed by 2-oxoadipate dehydrogenase E1 component: DHTKD1.
* [Dihydrolipoyllysine-residue succinyltransferase] S-glutaryldihydrolipoyllysine => Enzyme N6-(dihydrolipoyl)lysine + Glutaryl-CoA. Glutaryl-CoA + Enzyme N6-(dihydrolipoyl)lysine <=> CoA + [Dihydrolipoyllysine-residue succinyltransferase] S-glutaryldihydrolipoyllysine (R02571, EC 2.3.1.61). Catalysed by 2-oxoglutarate dehydrogenase E2 component (dihydrolipoamide succinyltransferase): DLST (104549655).
* [Dihydrolipoyllysine-residue succinyltransferase] S-succinyldihydrolipoyllysine => Succinyl-CoA + Enzyme N6-(dihydrolipoyl)lysine. Succinyl-CoA + Enzyme N6-(dihydrolipoyl)lysine <=> CoA + [Dihydrolipoyllysine-residue succinyltransferase] S-succinyldihydrolipoyllysine (R02570, EC 2.3.1.61). Catalysed by 2-oxoglutarate dehydrogenase E2 component (dihydrolipoamide succinyltransferase): DLST.
* Lipoyl-AMP => Enzyme N6-(lipoyl)lysine. Lipoyl-AMP + Lipoyl-carrier protein E2 <=> Enzyme N6-(lipoyl)lysine + AMP (R12450). Catalysed by lipoyltransferase 1: LIPT1.

The pathway described above: Lipoic acid metabolism - Colius striatus (speckled mousebird)
KEGG pathway csti00785
Class: Metabolism > Metabolism of cofactors and vitamins

Modules complete in this genome
* Pyruvate oxidation, pyruvate => acetyl-CoA (M00307)
